Pathway: Ribosome biogenesis in eukaryotes - Pandoraea thiooxydans
KEGG pathway ptx03008
Organism: Pandoraea thiooxydans (Prokaryotes > Bacteria > Betaproteobacteria > Pandoraea)
Derived from the reference map by orthology, which does not show that the pathway is active here.
Class: Genetic Information Processing > Translation

## Genes
* ABW99_10955: oligoribonuclease [K13288; EC 3.1.-.-]
* ABW99_04505: kinase [K07178; EC 2.7.11.1]
